# Glycolysis / Gluconeogenesis - Montipora foliosa
KEGG pathway mfoo00010
Organism: Montipora foliosa (Eukaryotes > Animals > other Eumetazoa > Cnidarians)
The steps and any description are KEGG's general ones. This genome's genes are matched to them by orthology.
Only part of this genome's gene assignments is listed here.
Class: Metabolism > Carbohydrate metabolism

Glycolysis (Embden-Meyerhof pathway), glucose => pyruvate (module M00001, complete in this genome):
Step 1: alpha-D-Glucose => alpha-D-Glucose 6-phosphate. ATP + alpha-D-Glucose <=> ADP + alpha-D-Glucose 6-phosphate (R01786, EC 2.7.1.1). Catalysed by hexokinase: 138006431. Alternatively: alpha-D-Glucose + ADP <=> alpha-D-Glucose 6-phosphate + AMP (R09085, EC 2.7.1.147). Catalysed by ADP-dependent glucokinase: 137969412.
Step 2: alpha-D-Glucose 6-phosphate <=> D-Fructose 6-phosphate (R13199, EC 5.3.1.9). Catalysed by glucose-6-phosphate isomerase: 137991952.
Step 3: D-Fructose 6-phosphate => D-Fructose 1,6-bisphosphate. ATP + D-Fructose 6-phosphate <=> ADP + D-Fructose 1,6-bisphosphate (R00756, EC 2.7.1.11). Catalysed by 6-phosphofructokinase 1: 138004222.
Step 4: D-Fructose 1,6-bisphosphate <=> Glycerone phosphate + D-Glyceraldehyde 3-phosphate (R01068, EC 4.1.2.13). Catalysed by fructose-bisphosphate aldolase, class I: 137976510.
Step 5: Glycerone phosphate <=> D-Glyceraldehyde 3-phosphate. D-Glyceraldehyde 3-phosphate <=> Glycerone phosphate (R01015, EC 5.3.1.1). Catalysed by triosephosphate isomerase (TIM): 137997329.
Step 6: D-Glyceraldehyde 3-phosphate <=> 3-Phospho-D-glyceroyl phosphate. D-Glyceraldehyde 3-phosphate + Orthophosphate + NAD+ <=> 3-Phospho-D-glyceroyl phosphate + NADH + H+ (R01061, EC 1.2.1.12). Catalysed by glyceraldehyde 3-phosphate dehydrogenase (phosphorylating): 137997965.
Step 7: 3-Phospho-D-glyceroyl phosphate <=> 3-Phospho-D-glycerate. ATP + 3-Phospho-D-glycerate <=> ADP + 3-Phospho-D-glyceroyl phosphate (R01512, EC 2.7.2.3). Catalysed by phosphoglycerate kinase: 137973583.
Step 8: 3-Phospho-D-glycerate <=> 2-Phospho-D-glycerate. 2-Phospho-D-glycerate <=> 3-Phospho-D-glycerate (R01518, EC 5.4.2.12). Catalysed by 2,3-bisphosphoglycerate-independent phosphoglycerate mutase: 138006364.
Step 9: 2-Phospho-D-glycerate <=> Phosphoenolpyruvate. 2-Phospho-D-glycerate <=> Phosphoenolpyruvate + H2O (R00658, EC 4.2.1.11). Catalysed by enolase 1/2/3: 137997849; enolase 4: 138006804.
Step 10: Phosphoenolpyruvate => Pyruvate. ATP + Pyruvate <=> ADP + Phosphoenolpyruvate (R00200, EC 2.7.1.40). Catalysed by pyruvate kinase: 138008257.

Pyruvate oxidation, pyruvate => acetyl-CoA (module M00307, complete in this genome):
Step 1: Pyruvate + Thiamin diphosphate => 2-(alpha-Hydroxyethyl)thiamine diphosphate. Pyruvate + Thiamin diphosphate <=> 2-(alpha-Hydroxyethyl)thiamine diphosphate + CO2 (R00014, EC 1.2.4.1). Catalysed by pyruvate dehydrogenase E1 component subunit alpha: 137996682; pyruvate dehydrogenase E1 component subunit beta: 138006614.
Step 2: 2-(alpha-Hydroxyethyl)thiamine diphosphate + Enzyme N6-(lipoyl)lysine <=> [Dihydrolipoyllysine-residue acetyltransferase] S-acetyldihydrolipoyllysine + Thiamin diphosphate (R03270, EC 1.2.4.1). Catalysed by pyruvate dehydrogenase E1 component subunit alpha: 137996682; pyruvate dehydrogenase E1 component subunit beta: 138006614.
Step 3: [Dihydrolipoyllysine-residue acetyltransferase] S-acetyldihydrolipoyllysine <=> Acetyl-CoA + Enzyme N6-(dihydrolipoyl)lysine. Acetyl-CoA + Enzyme N6-(dihydrolipoyl)lysine <=> CoA + [Dihydrolipoyllysine-residue acetyltransferase] S-acetyldihydrolipoyllysine (R02569, EC 2.3.1.12). Catalysed by pyruvate dehydrogenase E2 component (dihydrolipoyllysine-residue acetyltransferase): 138003758.
  Alternative to steps 1-3: Pyruvate => Acetyl-CoA. Pyruvate + CoA + NAD+ <=> Acetyl-CoA + CO2 + NADH + H+ (R00209, EC 1.2.1.104). Catalysed by pyruvate dehydrogenase E1 component subunit alpha: 137996682; pyruvate dehydrogenase E1 component subunit beta: 138006614; dihydrolipoyl dehydrogenase: 138000163; pyruvate dehydrogenase E2 component (dihydrolipoyllysine-residue acetyltransferase): 138003758.
Step 4: Enzyme N6-(dihydrolipoyl)lysine <=> Enzyme N6-(lipoyl)lysine. Enzyme N6-(dihydrolipoyl)lysine + NAD+ <=> Enzyme N6-(lipoyl)lysine + NADH + H+ (R07618, EC 1.8.1.4). Catalysed by dihydrolipoyl dehydrogenase: 138000163.

Further reactions:
  D-Fructose 1,6-bisphosphate => D-Fructose 6-phosphate. D-Fructose 1,6-bisphosphate + H2O <=> D-Fructose 6-phosphate + Orthophosphate (R00762, EC 3.1.3.11). Catalysed by fructose-1,6-bisphosphatase I: 137992815.
  alpha-D-Glucose <=> beta-D-Glucose (R01602, EC 5.1.3.3). Catalysed by aldose 1-epimerase: 137980163.
  beta-D-Glucose => beta-D-Glucose 6-phosphate. ATP + beta-D-Glucose <=> ADP + beta-D-Glucose 6-phosphate (R01600, EC 2.7.1.1). Catalysed by hexokinase: 138006431.
  beta-D-Glucose <=> beta-D-Glucose 6-phosphate. beta-D-Glucose + ADP <=> beta-D-Glucose 6-phosphate + AMP (R09086, EC 2.7.1.147). Catalysed by ADP-dependent glucokinase: 137969412.
  alpha-D-Glucose 6-phosphate => alpha-D-Glucose. alpha-D-Glucose 6-phosphate + H2O <=> alpha-D-Glucose + Orthophosphate (R01788, EC 3.1.3.9). Catalysed by glucose-6-phosphatase: 137986609.
  alpha-D-Glucose 6-phosphate <=> beta-D-Glucose 6-phosphate (R02739, EC 5.1.3.15, 5.3.1.9). Catalysed by glucose-6-phosphate 1-epimerase: 137992097; glucose-6-phosphate isomerase: 137991952.
  alpha-D-Glucose 6-phosphate <=> beta-D-Fructose 6-phosphate (R02740, EC 5.3.1.9). Catalysed by glucose-6-phosphate isomerase: 137991952.
  2,3-Bisphospho-D-glycerate => 2-Phospho-D-glycerate. 2,3-Bisphospho-D-glycerate + H2O <=> 2-Phospho-D-glycerate + Orthophosphate (R09532, EC 3.1.3.80). Catalysed by multiple inositol-polyphosphate phosphatase / 2,3-bisphosphoglycerate 3-phosphatase: 137969636.
  Acetate => Acetyl-CoA. ATP + Acetate + CoA <=> AMP + Diphosphate + Acetyl-CoA (R00235, EC 6.2.1.1). Catalysed by acetyl-CoA synthetase: 137976213.
  Acetaldehyde <=> Acetate. Acetaldehyde + NAD+ + H2O <=> Acetate + NADH + H+ (R00710, EC 1.2.1.3). Catalysed by aldehyde dehydrogenase family 9 member A1: 137993075; aldehyde dehydrogenase family 7 member A1: 137992812.
  (S)-Lactate <=> Pyruvate. (S)-Lactate + NAD+ <=> Pyruvate + NADH + H+ (R00703, EC 1.1.1.27). Catalysed by L-lactate dehydrogenase: 138000310.
  Ethanol <=> Acetaldehyde. Ethanol + NADP+ <=> Acetaldehyde + NADPH + H+ (R00746, EC 1.1.1.2). Catalysed by alcohol dehydrogenase (NADP+): 137973459.
  Ethanol <=> Acetaldehyde. Ethanol + NAD+ <=> Acetaldehyde + NADH + H+ (R00754, EC 1.1.1.1). Catalysed by S-(hydroxymethyl)glutathione dehydrogenase / alcohol dehydrogenase: 138003321.
  D-Glucose 1-phosphate <=> alpha-D-Glucose 6-phosphate (R00959, EC 5.4.2.2). Catalysed by phosphoglucomutase: 137973122; phosphoglucomutase / phosphopentomutase: 138000825.

Modules complete in this genome:
  Glycolysis, core module involving three-carbon compounds (M00002)
  Gluconeogenesis, oxaloacetate => fructose-6P (M00003)
  Glycolysis (Embden-Meyerhof pathway), glucose => pyruvate (M00001)
  Pyruvate oxidation, pyruvate => acetyl-CoA (M00307)
